Pathway: Methane metabolism - Hydrogenophilus thermoluteolus
KEGG pathway htl00680
Organism: Hydrogenophilus thermoluteolus (Prokaryotes > Bacteria > other Pseudomonadota > Hydrogenophilus)
The steps and any description are KEGG's general ones. This genome's genes are matched to them by orthology.
Class: Metabolism > Energy metabolism

Formaldehyde assimilation, serine pathway (module M00346, partly present)
(1) Glycine => L-Serine. 5,10-Methylenetetrahydrofolate + Glycine + H2O <=> Tetrahydrofolate + L-Serine (R00945, EC 2.1.2.1). Catalysed by glycine hydroxymethyltransferase: HPTL_1282.
(2) L-Serine => Hydroxypyruvate. Reaction R00588. No gene is listed for this step.
(3) Hydroxypyruvate => D-Glycerate. Reaction R01388. No gene is listed for this step.
(4) D-Glycerate => 2-Phospho-D-glycerate. D-Glycerate + ATP <=> 2-Phospho-D-glycerate + ADP (R08572, EC 2.7.1.165). Catalysed by glycerate 2-kinase: HPTL_0065.
(5) 2-Phospho-D-glycerate <=> Phosphoenolpyruvate. 2-Phospho-D-glycerate <=> Phosphoenolpyruvate + H2O (R00658, EC 4.2.1.11). Catalysed by enolase 1/2/3: eno (HPTL_1578).
(6) Phosphoenolpyruvate => Oxaloacetate. Orthophosphate + Oxaloacetate <=> H2O + Phosphoenolpyruvate + CO2 (R00345, EC 4.1.1.31). Catalysed by phosphoenolpyruvate carboxylase: ppc (HPTL_0293).
(7) Oxaloacetate => (S)-Malate. (S)-Malate + NAD+ <=> Oxaloacetate + NADH + H+ (R00342, EC 1.1.1.37). Catalysed by malate dehydrogenase: mdh (HPTL_0576).
(8) (S)-Malate => L-Malyl-CoA. Reaction R01256. No gene is listed for this step.
(9) L-Malyl-CoA => Glyoxylate. Reaction R00473. No gene is listed for this step.
(10) Glyoxylate => Glycine. Reaction R00588. No gene is listed for this step.

Serine biosynthesis, glycerate-3P => serine (module M00020, partly present)
(1) 3-Phospho-D-glycerate => 3-Phosphonooxypyruvate. Reaction R01513. No gene is listed for this step.
(2) 3-Phosphonooxypyruvate => O-Phospho-L-serine. O-Phospho-L-serine + 2-Oxoglutarate <=> 3-Phosphonooxypyruvate + L-Glutamate (R04173, EC 2.6.1.52). Catalysed by phosphoserine aminotransferase: HPTL_1837.
(3) O-Phospho-L-serine => L-Serine. O-Phospho-L-serine + H2O <=> L-Serine + Orthophosphate (R00582, EC 3.1.3.3). Catalysed by phosphoserine phosphatase: HPTL_0875; phosphoserine / homoserine phosphotransferase: HPTL_2061.

Formaldehyde assimilation, xylulose monophosphate pathway (module M00344, partly present)
(1) Formaldehyde => Glycerone. Reaction R01440. No gene is listed for this step.
(2) Glycerone => Glycerone phosphate. Reaction R01011. No gene is listed for this step.
(3) Glycerone phosphate <=> D-Fructose 1,6-bisphosphate. D-Fructose 1,6-bisphosphate <=> Glycerone phosphate + D-Glyceraldehyde 3-phosphate (R01068, EC 4.1.2.13). Catalysed by fructose-bisphosphate aldolase, class II: HPTL_0825, cbbA (HPTL_0834).
(4) D-Fructose 1,6-bisphosphate => D-Fructose 6-phosphate. D-Fructose 1,6-bisphosphate + H2O <=> D-Fructose 6-phosphate + Orthophosphate (R00762, EC 3.1.3.11). Catalysed by fructose-1,6-bisphosphatase I / sedoheptulose-1,7-bisphosphatase: cbbF (HPTL_0830); fructose-1,6-bisphosphatase I: HPTL_0308.

Further reactions
Acetate <=> Acetyl phosphate. ATP + Acetate <=> ADP + Acetyl phosphate (R00315, EC 2.7.2.1). Catalysed by acetate kinase: ack (HPTL_1649).
Acetyl phosphate <=> Acetyl-CoA. Acetyl-CoA + Orthophosphate <=> CoA + Acetyl phosphate (R00230, EC 2.3.1.8). Catalysed by phosphate acetyltransferase: HPTL_1650.
Acetate <=> Acetyl-CoA. ATP + Acetate + CoA <=> AMP + Diphosphate + Acetyl-CoA (R00235, EC 6.2.1.1). Catalysed by acetyl-CoA synthetase: HPTL_1003, acs (HPTL_1619).
(2R)-3-Sulfolactate => 3-Sulfopyruvate. (2R)-3-Sulfolactate + NAD+ <=> 3-Sulfopyruvate + NADH + H+ (R07136, EC 1.1.1.37). Catalysed by malate dehydrogenase: mdh.
D-Fructose 6-phosphate => D-Fructose 1,6-bisphosphate. ATP + D-Fructose 6-phosphate <=> ADP + D-Fructose 1,6-bisphosphate (R00756, EC 2.7.1.11). Catalysed by ATP-dependent phosphofructokinase / diphosphate-dependent phosphofructokinase: pfkA (HPTL_1166).
CO2 <=> CO. CO + H2O + 2 Oxidized ferredoxin <=> CO2 + 2 Reduced ferredoxin + 2 H+ (R07157, EC 1.2.7.4). Catalysed by anaerobic carbon-monoxide dehydrogenase iron sulfur subunit: HPTL_1472.
L-Serine => 5,10-Methylenetetrahydromethanopterin. L-Serine + 5,6,7,8-Tetrahydromethanopterin <=> 5,10-Methylenetetrahydromethanopterin + Glycine + H2O (R09099, EC 2.1.2.1). Catalysed by glycine hydroxymethyltransferase: HPTL_1282.
2-Phospho-D-glycerate <=> 3-Phospho-D-glycerate (R01518, EC 5.4.2.11). Catalysed by 2,3-bisphosphoglycerate-dependent phosphoglycerate mutase: HPTL_1290.
Formate => CO2. Formate + NAD+ <=> H+ + CO2 + NADH (R00519, EC 1.17.1.9). Catalysed by formate dehydrogenase major subunit: HPTL_1866; formate dehydrogenase iron-sulfur subunit: HPTL_1865; formate dehydrogenase subunit gamma: HPTL_1863.
Pyruvate => Phosphoenolpyruvate. ATP + Pyruvate + H2O <=> AMP + Phosphoenolpyruvate + Orthophosphate (R00199, EC 2.7.9.2). Catalysed by pyruvate, water dikinase: HPTL_1380.
